A KEGG organism pathway
Organism: Streptomyces phytohabitans (Prokaryotes > Bacteria > Actinomycetota > Streptomyces)
Derived from the reference map by orthology, which does not show that the pathway is active here.
Only part of this genome's gene assignments is listed here.

Reaction sequence 1 (genes listed for only part of it)
(1) D-Galactose => alpha-D-Galactose. Reaction R10619.
(2) alpha-D-Galactose => alpha-D-Galactose 1-phosphate. ATP + alpha-D-Galactose <=> ADP + alpha-D-Galactose 1-phosphate (R01092, EC 2.7.1.6). Catalysed by galactokinase: galK (ABXR15_16620).
(3) alpha-D-Galactose 1-phosphate + UDP-glucose <=> UDP-alpha-D-galactose + D-Glucose 1-phosphate. UDP-glucose + alpha-D-Galactose 1-phosphate <=> D-Glucose 1-phosphate + UDP-alpha-D-galactose (R00955, EC 2.7.7.12). Catalysed by UDPglucose--hexose-1-phosphate uridylyltransferase: galT (ABXR15_16610).
(4) UDP-alpha-D-galactose <=> UDP-glucose. Reaction R00291.

Further reactions
- D-Galactose <=> D-Tagatose (R13545, EC 5.3.1.4). Catalysed by L-arabinose isomerase: ABXR15_09615.
- Lactose => alpha-D-Glucose + D-Galactose. Lactose + H2O <=> alpha-D-Glucose + D-Galactose (R01678, EC 3.2.1.23). Catalysed by beta-galactosidase: ABXR15_00930.
- alpha-D-Glucose <=> alpha-D-Glucose 6-phosphate. ATP + alpha-D-Glucose <=> ADP + alpha-D-Glucose 6-phosphate (R01786, EC 2.7.1.2). Catalysed by glucokinase: ABXR15_00565.
- Galactan => D-Galactose. Galactan + H2O <=> D-Galactose + Galactan (R01105, EC 3.2.1.23). Catalysed by beta-galactosidase: ABXR15_00930.
- Sucrose => D-Glucose + D-Fructose. Sucrose + H2O <=> D-Fructose + D-Glucose (R00801, EC 3.2.1.20). Catalysed by alpha-glucosidase: ABXR15_12115, ABXR15_21165.
- D-Glucose 1-phosphate <=> UDP-glucose. UTP + D-Glucose 1-phosphate <=> Diphosphate + UDP-glucose (R00289, EC 2.7.7.9). Catalysed by UTP--glucose-1-phosphate uridylyltransferase: galU (ABXR15_16400).

This pathway is Galactose metabolism - Streptomyces phytohabitans.
KEGG pathway spih00052
Class: Metabolism > Carbohydrate metabolism

Modules complete in this genome
- Galactose degradation, Leloir pathway, galactose => alpha-D-glucose-1P (M00632)
- UDP-Gal biosynthesis, Gal => UDP-Gal (M00554)
